RNA processing > RNA surveillance > mRNA deadenylation-dependent decay > mRNA deadenylation > CCR4-NOT complex > component NOT2
Lupinus albus, MapMan bin assignment (PLAZA 5.0)

Identifier: 16.4.2.1.2.4
Parent bin: RNA processing > RNA surveillance > mRNA deadenylation-dependent decay > mRNA deadenylation > CCR4-NOT complex

Genes assigned to this bin (2):
- Lalb_Chr14g0374941
- Lalb_Chr24g0394301
